UDP-alpha-D-glucuronate biosynthesis in Belliella pelovolcani

Class: Nucleotide-sugar biosynthesis. Proteins placed by automatic annotation (unreviewed entries).

Sub-pathway: UDP-alpha-D-glucuronate from UDP-alpha-D-glucose
Step 1 of 1: UDP-glucose 6-dehydrogenase (EC 1.1.1.22). Genes: SAMN05421761_10632 (A0A1N7MF62)
  UDP-alpha-D-glucose + 2 NAD(+) + H2O = UDP-alpha-D-glucuronate + 2 NADH + 3 H(+) [RHEA:23596]
